Serotonin biosynthesis in Edolisoma coerulescens

Class: Aromatic compound metabolism. Proteins placed by automatic annotation (unreviewed entries).

Sub-pathway: serotonin from L-tryptophan
Step 1 of 2: tryptophan 5-monooxygenase (EC 1.14.16.4). Genes: Tph2 (EDOCOE_R14201, A0A7K9NAU9), Tph1 (EDOCOE_R12408, A0A7K9P0B1)
  (6R)-L-erythro-5,6,7,8-tetrahydrobiopterin + L-tryptophan + O2 = 5-hydroxy-L-tryptophan + (4aS,6R)-4a-hydroxy-L-erythro-5,6,7,8-tetrahydrobiopterin [RHEA:16709]
